Organism: Durio zibethinus
Source: MapMan bin assignment (PLAZA 5.0)

Genes assigned to this bin (11):
Duzib205G1987, Duzib168G1404, Duzib133G1076, Duzib138G0575, Duzib150G1191, Duzib068G1275, Duzib151G0865, Duzib187G0752, Duzib212G0769, Duzib138G0010, Duzib268G0321

MapMan bin: Carbohydrate metabolism > nucleotide sugar biosynthesis > UDP-D-galacturonic acid biosynthesis > UDP-D-glucuronic acid 4-epimerase
Identifier: 3.13.4.1
Parent bin: Carbohydrate metabolism > nucleotide sugar biosynthesis > UDP-D-galacturonic acid biosynthesis
